Organism: Neoroseomonas alkaliterrae. Proteins placed by automatic annotation (unreviewed entries).

Sub-pathway: L-homocysteine from S-adenosyl-L-homocysteine
Step 1 of 1: adenosylhomocysteinase (EC 3.13.2.1). Genes: ahcY (FHS88_000258, A0A840XI76)
  S-adenosyl-L-homocysteine + H2O = L-homocysteine + adenosine [RHEA:21708]

Pathway: L-homocysteine biosynthesis (amino-acid biosynthesis) in Neoroseomonas alkaliterrae.
